phytol salvage pathway

Organism: Nelumbo nucifera
Source: SacredlotusCyc enzyme list, placed on PMN pathways by enzyme name (computationally predicted pathway/genome database)

Identifier: PWY-5107
Synonyms: phytyl-PP biosynthesis (from phytol); phytyl-diphosphate biosynthesis (from phytol)
Pathway class: Diterpenoid Biosynthesis
Linked pathways: phytyl diphosphate -> vitamin E biosynthesis (tocopherols) -> phylloquinol biosynthesis; phytol -> chlorophyll a degradation I
Evidence in the reference record: experimental
References: PMID 16306049, 16361393

Summary (from the reference record of this pathway):
General Information: During senescence chlorophyll is degraded by chlorophyllase. This results in the release of large amounts of chlorophyllide and phytol. Although the degradation pathway of chlorophyllide (see chlorophyll a degradation I) has been the subject of a number of studies, the fate of phytol is not so clear. It has been shown that chlorophyll degradation is linked to vitamin E biosynthesis (tocopherols) during senescence, prompting the hypothesis that phytol released from chlorophyll might be channeled into tocopherol synthesis via a salvage pathway. This view was further supported by the phenotype of the Arabidopsis phytol kinase mutant vte5-1. Blocking the first step of phytol salvage, the mutant seed tocopherol levels were reduced to 20% of the wild type[PMID 16361393]. Feeding experiments of Arabidopsis seedlings with radioactive phytol have indeed shown that, besides chlorophyll, free phytol is incorporated into tocopherol and a variety of undefined lipid esters [PMID 16306049]. Moreover, although it is unlikely that large amounts of phytol released from chlorophyll degradation be incorporated into phylloquinone, this compound was nevertheless identified as a product of phytol recycling along with the other lipid esters [PMID 16306049]. Enzymatic steps: Although both enzyme activities required for this pathway (phytol kinase and phytyl-P kinase activities) have been detected in plants, only the enzymes catalyzing the phytol kinase reaction has been isolated: a mutant involved in tocopherol biosynthesis in Arabidopsis (vte5-1) has been shown to be affected in phytyl-P formation. The gene affected by the mutation was subsequently shown to encode a protein with phytol kinase activity when heterologously expressed in E. coli[PMID 16361393].

Reactions in order:
1. phytol + CTP => H+ + phytyl monophosphate + CDP (EC 2.7.1.182; RXN-7683)
   enzyme: phytol kinase, encoded by LOC104612538
2. phytyl monophosphate + a nucleoside triphosphate => phytyl diphosphate + a nucleoside diphosphate (EC 2.7.4; RXN-7763)
   no enzyme is linked to this step in the database

Genes (1): LOC104612538
